Pantothenate and CoA biosynthesis - Furfurilactobacillus rossiae
KEGG pathway lros00770
Organism: Furfurilactobacillus rossiae (Prokaryotes > Bacteria > Bacilli > Furfurilactobacillus)
Derived from the reference map by orthology, which does not show that the pathway is active here.
Class: Metabolism > Metabolism of cofactors and vitamins

Coenzyme A biosynthesis, pantothenate => CoA (module M00120, complete in this genome)
1. Pantothenate => D-4'-Phosphopantothenate. ATP + Pantothenate <=> ADP + D-4'-Phosphopantothenate (R03018, EC 2.7.1.33). Catalysed by type I pantothenate kinase: LROSL1_1627, LROSL1_2033.
2. D-4'-Phosphopantothenate => (R)-4'-Phosphopantothenoyl-L-cysteine. CTP + D-4'-Phosphopantothenate + L-Cysteine <=> CMP + Diphosphate + (R)-4'-Phosphopantothenoyl-L-cysteine (R04231, EC 6.3.2.5). Catalysed by phosphopantothenoylcysteine decarboxylase / phosphopantothenate---cysteine ligase: LROSL1_2549.
3. (R)-4'-Phosphopantothenoyl-L-cysteine => Pantetheine 4'-phosphate. (R)-4'-Phosphopantothenoyl-L-cysteine <=> Pantetheine 4'-phosphate + CO2 (R03269, EC 4.1.1.36). Catalysed by phosphopantothenoylcysteine decarboxylase / phosphopantothenate---cysteine ligase: LROSL1_2549.
4. Pantetheine 4'-phosphate <=> Dephospho-CoA. ATP + Pantetheine 4'-phosphate <=> Diphosphate + Dephospho-CoA (R03035, EC 2.7.7.3). Catalysed by pantetheine-phosphate adenylyltransferase: LROSL1_1445.
5. Dephospho-CoA => CoA. ATP + Dephospho-CoA <=> ADP + CoA (R00130, EC 2.7.1.24). Catalysed by dephospho-CoA kinase: LROSL1_1044.

Further reactions
CoA + Apo-[acyl-carrier protein] => Acyl-carrier protein + Adenosine 3',5'-bisphosphate. CoA + Apo-[acyl-carrier protein] <=> Adenosine 3',5'-bisphosphate + Acyl-carrier protein (R01625, EC 2.7.8.7). Catalysed by holo-[acyl-carrier protein] synthase: LROSL1_0712.
Pyruvate => (S)-2-Acetolactate. (S)-2-Acetolactate + CO2 <=> 2 Pyruvate (R00226, EC 2.2.1.6). Catalysed by acetolactate synthase I/II/III large subunit: LROSL1_1648.
5,6-Dihydrouracil <=> Uracil. 5,6-Dihydrouracil + NAD+ <=> Uracil + NADH + H+ (R00977, EC 1.3.1.1). Catalysed by dihydropyrimidine dehydrogenase (NAD+) subunit PreT: LROSL1_2521; dihydropyrimidine dehydrogenase (NAD+) subunit PreA: LROSL1_2520.
Pantetheine => Pantetheine 4'-phosphate. ATP + Pantetheine <=> ADP + Pantetheine 4'-phosphate (R02971, EC 2.7.1.33). Catalysed by type I pantothenate kinase: LROSL1_1627, LROSL1_2033.
N-((R)-Pantothenoyl)-L-cysteine => (R)-4'-Phosphopantothenoyl-L-cysteine. ATP + N-((R)-Pantothenoyl)-L-cysteine <=> ADP + (R)-4'-Phosphopantothenoyl-L-cysteine (R04391, EC 2.7.1.33). Catalysed by type I pantothenate kinase: LROSL1_1627, LROSL1_2033.

Compounds on the reference map, across all species
CoA; Pyruvate; L-Aspartate; Adenosine 3',5'-bisphosphate; L-Cysteine; beta-Alanine; Uracil; 3-Methyl-2-oxobutanoic acid; L-Valine; Acyl-carrier protein; 5,6-Dihydrouracil; (R)-Pantoate; Spermine; Pantetheine; Pantothenate; Dephospho-CoA; 2-Dehydropantoate; (R)-4-Dehydropantoate; (R)-3,3-Dimethylmalate; Pantetheine 4'-phosphate; 3-Ureidopropionate; D-4'-Phosphopantothenate; Apo-[acyl-carrier protein]; N-((R)-Pantothenoyl)-L-cysteine; (R)-2,3-Dihydroxy-3-methylbutanoate; (R)-4'-Phosphopantothenoyl-L-cysteine; 3-Aminopropanal; Pantothenol; (S)-2-Acetolactate; (R)-4-Phosphopantoate

Modules complete in this genome
Coenzyme A biosynthesis, pantothenate => CoA (M00120)

Related pathways
Glycolysis / Gluconeogenesis; Pyrimidine metabolism; Alanine, aspartate and glutamate metabolism; Cysteine and methionine metabolism; Arginine and proline metabolism; Propanoate metabolism
